Organism: Rhizobium skierniewicense. Proteins placed by automatic annotation (unreviewed entries).

Sub-pathway: FAD from FMN
Step 1 of 1: FAD synthase (EC 2.7.7.2); riboflavin kinase (EC 2.7.1.26). Genes: GGQ73_000838 (A0A7W6G0H1)
  FMN + ATP + H(+) = FAD + diphosphate [RHEA:17237]
  riboflavin + ATP = FMN + ADP + H(+) [RHEA:14357]

Pathway: FAD biosynthesis (cofactor biosynthesis) in Rhizobium skierniewicense.
